Peptidoglycan biosynthesis in Tamilnaduibacter salinus

Class: Cell wall biogenesis. Proteins placed by automatic annotation (unreviewed entries).

Member: D-alanine--D-alanine ligase (EC 6.3.2.4). Genes: ddl (CF392_07980, A0A2A2I331)
  2 D-alanine + ATP = D-alanyl-D-alanine + ADP + phosphate + H(+) [RHEA:11224]
Member: UDP-N-acetylmuramate dehydrogenase (EC 1.3.1.98). Genes: murB (CF392_12080, A0A2A2I2A0)
  UDP-N-acetyl-alpha-D-muramate + NADP(+) = UDP-N-acetyl-3-O-(1-carboxyvinyl)-alpha-D-glucosamine + NADPH + H(+) [RHEA:12248]
Member: glutamate racemase (EC 5.1.1.3). Genes: murI (CF392_01555, A0A2A2I795)
  L-glutamate = D-glutamate [RHEA:12813]
Member: UDP-N-acetylmuramoyl-L-alanine--D-glutamate ligase (EC 6.3.2.9). Genes: murD (CF392_08000, A0A2A2I1Z1)
  UDP-N-acetyl-alpha-D-muramoyl-L-alanine + D-glutamate + ATP = UDP-N-acetyl-alpha-D-muramoyl-L-alanyl-D-glutamate + ADP + phosphate + H(+) [RHEA:16429]
Member: UDP-N-acetylglucosamine 1-carboxyvinyltransferase (EC 2.5.1.7). Genes: murA (CF392_11480, A0A2A2I1N3)
  phosphoenolpyruvate + UDP-N-acetyl-alpha-D-glucosamine = UDP-N-acetyl-3-O-(1-carboxyvinyl)-alpha-D-glucosamine + phosphate [RHEA:18681]
Member: UDP-N-acetylmuramate--L-alanine ligase (EC 6.3.2.8). Genes: murC (CF392_07985, A0A2A2I3Q6)
  UDP-N-acetyl-alpha-D-muramate + L-alanine + ATP = UDP-N-acetyl-alpha-D-muramoyl-L-alanine + ADP + phosphate + H(+) [RHEA:23372]
Member: UDP-N-acetylmuramoyl-L-alanyl-D-glutamate--2,6-diaminopimelate ligase (EC 6.3.2.13). Genes: murE (CF392_08015, A0A2A2I426)
  UDP-N-acetyl-alpha-D-muramoyl-L-alanyl-D-glutamate + meso-2,6-diaminopimelate + ATP = UDP-N-acetyl-alpha-D-muramoyl-L-alanyl-gamma-D-glutamyl-meso-2,6-diaminopimelate + ADP + phosphate + H(+) [RHEA:23676]
Member: peptidoglycan glycosyltransferase (EC 2.4.99.28). Genes: CF392_13435 (A0A2A2HZV2), mrdB (CF392_07805, A0A2A2I3Y7), ftsW (CF392_07995, A0A2A2I4J4), mrcB (CF392_00110, A0A2A2I7Z3)
  [GlcNAc-(1->4)-Mur2Ac(oyl-L-Ala-gamma-D-Glu-L-Lys-D-Ala-D-Ala)](n)-di-trans,octa-cis-undecaprenyl diphosphate + beta-D-GlcNAc-(1->4)-Mur2Ac(oyl-L-Ala-gamma-D-Glu-L-Lys-D-Ala-D-Ala)-di-trans,octa-cis-undecaprenyl diphosphate = [GlcNAc-(1->4)-Mur2Ac(oyl-L-Ala-gamma-D-Glu-L-Lys-D-Ala-D-Ala)](n+1)-di-trans,octa-cis-undecaprenyl diphosphate + di-trans,octa-cis-undecaprenyl diphosphate + H(+) [RHEA:23708]
Member: UDP-N-acetylmuramoyl-tripeptide--D-alanyl-D-alanine ligase (EC 6.3.2.10). Genes: murF (CF392_08010, A0A2A2I4U6)
  D-alanyl-D-alanine + UDP-N-acetyl-alpha-D-muramoyl-L-alanyl-gamma-D-glutamyl-meso-2,6-diaminopimelate + ATP = UDP-N-acetyl-alpha-D-muramoyl-L-alanyl-gamma-D-glutamyl-meso-2,6-diaminopimeloyl-D-alanyl-D-alanine + ADP + phosphate + H(+) [RHEA:28374]
Member: phospho-N-acetylmuramoyl-pentapeptide-transferase (EC 2.7.8.13). Genes: mraY (CF392_08005, A0A2A2I390)
  UDP-N-acetyl-alpha-D-muramoyl-L-alanyl-gamma-D-glutamyl-meso-2,6-diaminopimeloyl-D-alanyl-D-alanine + di-trans,octa-cis-undecaprenyl phosphate = di-trans,octa-cis-undecaprenyl diphospho-N-acetyl-alpha-D-muramoyl-L-alanyl-D-glutamyl-meso-2,6-diaminopimeloyl-D-alanyl-D-alanine + UMP [RHEA:28386]
Member: undecaprenyldiphospho-muramoylpentapeptide beta-N-acetylglucosaminyltransferase (EC 2.4.1.227). Genes: murG (CF392_07990, A0A2A2I2U6)
  di-trans,octa-cis-undecaprenyl diphospho-N-acetyl-alpha-D-muramoyl-L-alanyl-D-glutamyl-meso-2,6-diaminopimeloyl-D-alanyl-D-alanine + UDP-N-acetyl-alpha-D-glucosamine = di-trans,octa-cis-undecaprenyl diphospho-[N-acetyl-alpha-D-glucosaminyl-(1->4)]-N-acetyl-alpha-D-muramoyl-L-alanyl-D-glutamyl-meso-2,6-diaminopimeloyl-D-alanyl-D-alanine + UDP + H(+) [RHEA:31227]
Other members. Genes: mviN (CF392_12340, A0A2A2I0E0), CF392_07790 (A0A2A2I1V0), CF392_10550 (A0A2A2I345), CF392_10605 (A0A2A2I352), mrdA (CF392_07810, A0A2A2I4F3), ftsI (CF392_08020, A0A2A2I4I9), CF392_00525 (A0A2A2I8P3)
